Organism: Danio rerio

Receptors in cell-cell communication lists:
itgam.2: listed by ConnectomeDB2025; inferred from the human pair; PMID 9558116
itgb2: listed by ConnectomeDB2025; inferred from the human pair; PMID 9558116
selp: listed by ConnectomeDB2025; inferred from the human pair; PMID 10377245

Ligand: cfh